# External stimuli response > symbiont > arbuscule branching > GRAS transcription factor (RAM1)

Organism: Sequoiadendron giganteum
Source: MapMan bin assignment (PLAZA 5.0)

Genes assigned to this bin (1):
- SEGI_23118

Identifier: 26.10.2.1
Parent bin: External stimuli response > symbiont > arbuscule branching
